# Nitrogen metabolism - Legionella geestiana
KEGG pathway lgt00910
Organism: Legionella geestiana (Prokaryotes > Bacteria > other Gammaproteobacteria > Legionella)
Projected from a reference pathway through KEGG orthologs, so not all of it need apply to this organism.
Class: Metabolism > Energy metabolism

The biological process of the nitrogen cycle is a complex interplay among different microorganisms catalyzing different reactions, where nitrogen is found in various oxidation states ranging from +5 in nitrate to -3 in ammonia. The core nitrogen cycle involves four reduction pathways and two oxidation pathways. Nitrogen fixation is the process of reducing atmospheric molecular nitrogen to ammonia, a biologically useful reduced form incorporated into amino acids and other vital compounds. The ability of fixing atmospheric nitrogen by the nitrogenase enzyme complex is present in restricted prokaryotes (diazotrophs). The other reduction pathways are assimilatory nitrate reduction and dissimilatory nitrate reduction both for conversion to ammonia, and denitrification. Denitrification is a respiration in which nitrate or nitrite is reduced as a terminal electron acceptor under low oxygen or anoxic conditions, producing gaseous nitrogen compounds (N2, NO and N2O) to the atmosphere. The two oxidation pathways are nitrification and anaerobic ammonium oxidation (anammox). Nitrification is the oxidation of ammonia (NH3) with oxygen into nitrite followed by the oxidation of nitrite into nitrate. The first step is performed by ammonia-oxidizing microorganisms (e.g., Nitrosomonas and Nitrosococcus) and the second step by nitrite-oxidizing microorganisms (e.g., Nitrobacter). Anammox is a biochemical process of oxidizing ammonium (NH4+) into dinitrogen gas (N2) using nitrite as an electron acceptor. It occurs in the anammoxosome, a membrane bound compartment inside the cytoplasm, of anammox bacteria (e.g., Planctomycetes).

Reactions
Ammonia => L-Glutamine. ATP + L-Glutamate + Ammonia <=> ADP + Orthophosphate + L-Glutamine (R00253, EC 6.3.1.2). Catalysed by glutamine synthetase: glnA (E4T54_00295).
L-Glutamate <=> Ammonia. L-Glutamate + NAD+ + H2O <=> 2-Oxoglutarate + Ammonia + NADH + H+ (R00243, EC 1.4.1.2). Catalysed by glutamate dehydrogenase: E4T54_01365.
CO2 => HCO3-. HCO3- + H+ <=> CO2 + H2O (R10092, EC 4.2.1.1). Catalysed by carbonic anhydrase: E4T54_10180, E4T54_10600.
